Solute transport > primary active transport > P-type ATPase superfamily > P5 family > P5-type cation-transporting ATPase (MIA)
Lolium perenne, MapMan bin assignment (PLAZA 5.0)

Identifier: 24.1.2.5.1
Parent bin: Solute transport > primary active transport > P-type ATPase superfamily > P5 family

Genes assigned to this bin (1):
- V3.Lp_chr1_0G12868
